# Nicotinate and nicotinamide metabolism - Mycobacterium antarcticum
KEGG pathway myq00760
Organism: Mycobacterium antarcticum (Prokaryotes > Bacteria > Actinomycetota > Mycolicibacterium)
The steps and any description are KEGG's general ones. This genome's genes are matched to them by orthology.
Only part of this genome's gene assignments is listed here.
Class: Metabolism > Metabolism of cofactors and vitamins

## NAD biosynthesis, aspartate => quinolinate => NAD (module M00115, complete in this genome)
1) L-Aspartate => Iminoaspartate. L-Aspartate + Oxygen <=> Iminoaspartate + Hydrogen peroxide (R00481, EC 1.4.3.16). Catalysed by L-aspartate oxidase: nadB (TUM20985_30690).
2) Iminoaspartate => Quinolinate. Quinolinate + 2 H2O + Orthophosphate <=> Iminoaspartate + Glycerone phosphate (R04292, EC 2.5.1.72). Catalysed by quinolinate synthase: nadA (TUM20985_30700).
3) Quinolinate => Nicotinate D-ribonucleotide. Nicotinate D-ribonucleotide + Diphosphate + CO2 <=> Quinolinate + 5-Phospho-alpha-D-ribose 1-diphosphate (R03348, EC 2.4.2.19). Catalysed by nicotinate-nucleotide pyrophosphorylase (carboxylating): nadC (TUM20985_30680).
4) Nicotinate D-ribonucleotide <=> Deamino-NAD+. ATP + Nicotinate D-ribonucleotide <=> Diphosphate + Deamino-NAD+ (R03005, EC 2.7.7.1, 2.7.7.18). Catalysed by nicotinate-nucleotide adenylyltransferase: nadD (TUM20985_19160); HTH-type transcriptional regulator, transcriptional repressor of NAD biosynthesis genes: nadR (TUM20985_48650).
5) Deamino-NAD+ => NAD+. ATP + Deamino-NAD+ + L-Glutamine + H2O <=> AMP + Diphosphate + NAD+ + L-Glutamate (R00257, EC 6.3.5.1). Catalysed by NAD+ synthase (glutamine-hydrolysing): nadE (TUM20985_19070).

## Further reactions
* Nicotinate D-ribonucleotide <=> Nicotinate. Nicotinate D-ribonucleotide + Diphosphate + ADP + Orthophosphate <=> Nicotinate + 5-Phospho-alpha-D-ribose 1-diphosphate + ATP + H2O + H+ (R01724, EC 6.3.4.21). Catalysed by nicotinate phosphoribosyltransferase: pncB (TUM20985_15560).
* Nicotinate D-ribonucleoside <=> Nicotinate. Nicotinate D-ribonucleoside + Orthophosphate <=> Nicotinate + alpha-D-Ribose 1-phosphate + H+ (R02295, EC 2.4.2.1). Catalysed by purine-nucleoside phosphorylase: punA (TUM20985_44970).
* Deamino-NAD+ => Nicotinate D-ribonucleotide. Deamino-NAD+ + H2O <=> AMP + Nicotinate D-ribonucleotide (R03004, EC 3.6.1.22, 3.6.1.9). Catalysed by NAD+ diphosphatase: nudC (TUM20985_43300); nucleoside triphosphate diphosphatase: mazG (TUM20985_11350).
* NAD+ => Nicotinamide D-ribonucleotide. NAD+ + H2O <=> AMP + Nicotinamide D-ribonucleotide (R00103, EC 3.6.1.22, 3.6.1.9). Catalysed by NAD+ diphosphatase: nudC; nucleoside triphosphate diphosphatase: mazG.
* Nicotinamide D-ribonucleotide <=> NAD+. ATP + Nicotinamide D-ribonucleotide <=> Diphosphate + NAD+ (R00137, EC 2.7.7.1, 2.7.7.18). Catalysed by nicotinate-nucleotide adenylyltransferase: nadD; HTH-type transcriptional regulator, transcriptional repressor of NAD biosynthesis genes: nadR.
* NAD+ => NADP+. ATP + NAD+ <=> ADP + NADP+ (R00104, EC 2.7.1.23). Catalysed by NAD+ kinase: ppnK (TUM20985_29430).
* NAD+ <=> NADP+. NADPH + NAD+ <=> NADP+ + NADH (R00112, EC 1.6.1.1). Catalysed by NAD(P) transhydrogenase: sthA_1 (TUM20985_34790), sthA_2 (TUM20985_55840).
* NAD+ => Nicotinamide. NAD+ + Histone N6-acetyl-L-lysine + H2O <=> Nicotinamide + Histone-L-lysine + O-Acetyl-ADP-ribose + H+ (R10633, EC 2.3.1.286). Catalysed by NAD-dependent protein deacetylase/lipoamidase: sir2 (TUM20985_13030).
* NAD+ => Nicotinamide. NAD+ + Protein N6-acetyl-L-lysine + H2O <=> Nicotinamide + Protein lysine + O-Acetyl-ADP-ribose + H+ (R10634, EC 2.3.1.286). Catalysed by NAD-dependent protein deacetylase/lipoamidase: sir2.
* NAD+ <=> NADP+. NADPH + NAD+ + H+ <=> NADP+ + NADH + H+ (R13176, EC 7.1.1.1). Catalysed by proton-translocating NAD(P)+ transhydrogenase subunit beta: pntB (TUM20985_01270).
* Nicotinamide-beta-riboside <=> Nicotinamide. Nicotinamide-beta-riboside + Orthophosphate <=> Nicotinamide + alpha-D-Ribose 1-phosphate (R02294, EC 2.4.2.1). Catalysed by purine-nucleoside phosphorylase: punA.
* Nicotinamide-beta-riboside => Nicotinamide D-ribonucleotide. ATP + Nicotinamide-beta-riboside <=> ADP + Nicotinamide D-ribonucleotide (R02324, EC 2.7.1.22). Catalysed by HTH-type transcriptional regulator, transcriptional repressor of NAD biosynthesis genes: nadR.

## Modules complete in this genome
* NAD biosynthesis, aspartate => quinolinate => NAD (M00115)
